EMBL GEMs Lampropedia hyalina DSM 16112: Lipopolysaccharide Biosynthesis / Recycling
Organism: Lampropedia hyalina DSM 16112
17 reactions and 15 genes.
The model file names no subsystems; reactions are grouped by the subsystem or pathway that their identifiers have in BiGG, VMH, KEGG or MetaCyc, so a group may be only a fragment of its pathway.

1. 3-deoxy -D-manno-octulosonic -acid 8-phosphate synthase, EC 2.5.1.55
   D-Arabinose 5-phosphate + H2O + Phosphoenolpyruvate => 3-Deoxy-D-manno-octulosonate 8-phosphate + Phosphate  (cytosol)
   Genes: WP_073355285.1

2. 3-deoxy-manno-octulosonate-8-phosphatase, EC 3.1.3.45
   H2O + 3-Deoxy-D-manno-octulosonate 8-phosphate => 3-Deoxy-D-manno-2-octulosonate + Phosphate  (cytosol)
   Genes: WP_073356755.1

3. 3-deoxy-manno-octulosonate cytidylyltransferase, EC 2.7.7.38
   CTP + 3-Deoxy-D-manno-2-octulosonate => CMP-3-deoxy-D-manno-octulosonate + Diphosphate  (cytosol)
   Genes: WP_084522826.1

4. 3-deoxy-D-manno-octulosonic acid transferase, EC 2.4.99.12
   CMP-3-deoxy-D-manno-octulosonate + 2,3,2'3'-Tetrakis(beta-hydroxymyristoyl)-D-glucosaminyl-1,6-beta-D-glucosamine 1,4'-bisphosphate => CMP + H+ + KDO-lipid IV(A)  (cytosol)
   Genes: WP_073356281.1

5. 3-deoxy-D-manno-octulosonic acid transferase, EC 2.4.99.13
   CMP-3-deoxy-D-manno-octulosonate + KDO-lipid IV(A) => CMP + H+ + KDO(2)-lipid IV(A)  (cytosol)
   Genes: WP_073356281.1

6. Endotoxin Synthesis (lauroyl transferase), EC 2.3.1.241
   Dodecanoyl-ACP (n-C12:0ACP) + KDO(2)-lipid IV(A) => Acyl carrier protein + KDO(2)-lipid IV(A) with laurate  (cytosol)
   Genes: WP_073356651.1

7. UDP-N-acetylglucosamine acyltransferase, EC 2.3.1.129
   (R)-3-Hydroxytetradecanoyl-[acyl-carrier protein] + UDP-N-acetyl-D-glucosamine <=> Acyl carrier protein + UDP-3-O-(3-hydroxytetradecanoyl)-N-acetylglucosamine  (cytosol)
   Genes: WP_073353303.1 or (WP_073353303.1 and WP_073357230.1)

8. UDP-3-O-acetylglucosamine deacetylase, EC 3.5.1.108
   H2O + UDP-3-O-(3-hydroxytetradecanoyl)-N-acetylglucosamine => Acetate + UDP-3-O-(3-hydroxytetradecanoyl)-D-glucosamine  (cytosol)
   Genes: WP_073355698.1

9. UDP-3-O-(3-hydroxymyristoyl)glucosamine acyltransferase, EC 2.3.1.191
   (R)-3-Hydroxytetradecanoyl-[acyl-carrier protein] + UDP-3-O-(3-hydroxytetradecanoyl)-D-glucosamine => Acyl carrier protein + H+ + UDP-2,3-bis(3-hydroxytetradecanoyl)glucosamine  (cytosol)
   Genes: WP_084522579.1

10. Lipid A disaccaride synthase, EC 2.4.1.182
   2,3-Bis(3-hydroxytetradecanoyl)-beta-D-glucosaminyl 1-phosphate + UDP-2,3-bis(3-hydroxytetradecanoyl)glucosamine => H+ + Lipid A Disaccharide + UDP  (cytosol)
   Genes: WP_073353304.1

11. Tetraacyldisaccharide 4'kinase, EC 2.7.1.130
   ATP + Lipid A Disaccharide => ADP + H+ + 2,3,2'3'-Tetrakis(beta-hydroxymyristoyl)-D-glucosaminyl-1,6-beta-D-glucosamine 1,4'-bisphosphate  (cytosol)
   Genes: WP_073353812.1

12. UDP-sugar hydrolase, EC 3.6.1.54
   H2O + UDP-2,3-bis(3-hydroxytetradecanoyl)glucosamine => 2 H+ + 2,3-Bis(3-hydroxytetradecanoyl)-beta-D-glucosaminyl 1-phosphate + UMP  (cytosol)
   Genes: WP_073354597.1

13. Endotoxin Synthesis (myristoyl transferase), EC 2.3.1.243
   KDO(2)-lipid IV(A) with laurate + Myristoyl-ACP (n-C14:0ACP) => Acyl carrier protein + KDO(2)-lipid (A)  (cytosol)

14. Lipid A transport via ABC system (periplasm)
   ATP [cytosol] + H2O [cytosol] + KDO(2)-lipid (A) [cytosol] => ADP [cytosol] + H+ [cytosol] + Phosphate [cytosol] + KDO(2)-lipid (A) [periplasm]
   Genes: WP_073356333.1 or WP_073356519.1

15. Phosphoethanolamine transferase (c-C16:1)
   KDO(2)-lipid (A) + Phosphatidylethanolamine (dihexadec-9enoyl, n-C16:1) => 1,2-Diacyl-sn-glycerol (dihexadec-9-enoyl, n-C16:1) + Phosphoethanolamine KDO(2)-lipid (A)  (periplasm)
   Genes: WP_073356508.1

16. Phosphoethanolamine lipid A transport via vector (periplasm to extracellular)
   Phosphoethanolamine KDO(2)-lipid (A) [periplasm] => Phosphoethanolamine KDO(2)-lipid (A) [extracellular space]

17. Phosphoethanolamine transferase (c-C16:1)
   KDO(2)-lipid (A) + Phosphatidylethanolamine (dioctadec-11-enoyl, n-C18:1) => 1,2-Diacyl-sn-glycerol (dioctadec-11-enoyl, n-C18:1) + Phosphoethanolamine KDO(2)-lipid (A)  (periplasm)
   Genes: WP_073356508.1